Glycine biosynthesis in Denitrovibrio acetiphilus DSM 12809

Class: Amino-acid biosynthesis. Proteins placed by automatic annotation (unreviewed entries).

Sub-pathway: glycine from L-serine
Step 1 of 1: glycine hydroxymethyltransferase (EC 2.1.2.1). Genes: glyA (Dacet_1917, D4H118), glyA (Dacet_2325, D4H3I5)
  (6R)-5,10-methylene-5,6,7,8-tetrahydrofolate + glycine + H2O = (6S)-5,6,7,8-tetrahydrofolate + L-serine [RHEA:15481]
